Organism: Halomonas caseinilytica. Proteins placed by automatic annotation (unreviewed entries).

Member: glutathione gamma-glutamate hydrolase (EC 3.4.19.13); gamma-glutamyltransferase (EC 2.3.2.2). Genes: SAMN05192556_103220 (A0A1M6T5F4)
  an S-substituted glutathione + H2O = an S-substituted L-cysteinylglycine + L-glutamate [RHEA:59468]
  glutathione + H2O = L-cysteinylglycine + L-glutamate [RHEA:28807]
  an N-terminal (5-L-glutamyl)-[peptide] + an alpha-amino acid = 5-L-glutamyl amino acid + an N-terminal L-alpha-aminoacyl-[peptide] [RHEA:23904]

Pathway: glutathione metabolism (sulfur metabolism) in Halomonas caseinilytica.
